Hydrogen sulfide biosynthesis in Sporosarcina globispora

Class: Sulfur metabolism. Proteins placed by automatic annotation (unreviewed entries).

Sub-pathway: sulfite from sulfate
Step 1 of 3: sulfate adenylyltransferase (EC 2.7.7.4). Genes: sat (AF332_16880, A0A0M0GEM5), sat (AF332_16990, A0A0M0GEP2)
  sulfate + ATP + H(+) = adenosine 5'-phosphosulfate + diphosphate [RHEA:18133]
Step 2 of 3: adenylyl-sulfate kinase (EC 2.7.1.25). Genes: cysC (AF332_16885, A0A0M0GEG5), cysC (AF332_16995, A0A0M0GEI4)
  adenosine 5'-phosphosulfate + ATP = 3'-phosphoadenylyl sulfate + ADP + H(+) [RHEA:24152]

Sub-pathway: hydrogen sulfide from sulfite (NADPH route)
Step 1 of 1: assimilatory sulfite reductase (NADPH) (EC 1.8.1.2). Genes: cysI (AF332_13420, A0A0M0GD10)
  hydrogen sulfide + 3 NADP(+) + 3 H2O = sulfite + 3 NADPH + 4 H(+) [RHEA:13801]
